One subsystem of AGORA2 Enterococcus faecalis ERR1203921, a genome-scale metabolic model of Enterococcus faecalis ERR1203921, version 2.01: 57 reactions and 28 genes.

1. CDP-glycerol polyglycerophosphate glycerophosphotransferase
   N-Acetyl-beta-D-mannosaminyl-1,4-N-acetyl-D- glucosaminyldiphosphoundecaprenol + 45 CDPglycerol <-> 45 CMP + 45 H+ + Prenol-45n teichoic acid  (cytosol)
   Genes: unknown gene and ERR1203921.contigs.RAST.CDS.2703
   MetaNetX MNXR28650

2. D-alanine-polyphosphoribitol ligase
   45 D-alanine + 45 ATP + Prenol-45n teichoic acid -> 45 AMP + 45 H2O + 45 Diphosphate + Prenol-45n teichoic acid-alanine substituted  (cytosol)
   Genes: ERR1203921.contigs.RAST.CDS.2537 and ERR1203921.contigs.RAST.CDS.2534 and ERR1203921.contigs.RAST.CDS.2536 and ERR1203921.contigs.RAST.CDS.2535
   MetaNetX MNXR28649

3. Teichoic acid D-alanine substituted export
   Peptidoglycan polymer (n-1 subunits) + Prenol-45n teichoic acid-alanine substituted <-> glycerol teichoic acid (n=45), linked, D-ala substituted + Undecaprenyl phosphate  (cytosol)
   Genes: ERR1203921.contigs.RAST.CDS.2689 and ERR1203921.contigs.RAST.CDS.2690
   MetaNetX MNXR28654

4. UDP-N-acetylglucosamine:undecaprenylphosphate N-acetylglucosamine -1-phosphate transferase, EC 2.7.8.33
   UDP-N-acetyl-alpha-D-glucosamine(2-) + Undecaprenyl phosphate -> UMP + Undecaprenyl diphospho N-acetyl-glucosamine  (cytosol)
   Genes: ERR1203921.contigs.RAST.CDS.2678
   MetaNetX MNXR81467

5. Minor teichoic acid synthesis (n=30)
   H2O + 30 UDP-N-acetyl-D-galactosamine(2-) + 30 UDPglucose <-> minor teichoic acid (acetylgalactosamine glucose phosphate, n=30) + 30 UDP + 30 UMP  (cytosol)
   MetaNetX MNXR84311

6. phospho-N-acetylmuramoyl-pentapeptide-transferase (gamma-glutamate), EC 2.7.8.13
   UDP-N-acetylmuramoyl-L-alanyl-gamma-D-glutamyl-L-lysyl-D-alanyl-D-alanine + Undecaprenyl phosphate -> Undecaprenyl-diphospho-N-acetylmuramoyl-L-alanyl-gamma-D-glutamyl-L-lysyl-D-alanyl-D-alanine + UMP  (cytosol)
   Genes: ERR1203921.contigs.RAST.CDS.334
   MetaNetX MNXR55822

7. UDP-N-acetylglucosamine-N-acetylmuramyl-(pentapeptide)pyrophosphoryl-undecaprenol N-acetylglucosamine transferase, EC 2.4.1.227
   Undecaprenyl-diphospho-N-acetylmuramoyl-L-alanyl-gamma-D-glutamyl-L-lysyl-D-alanyl-D-alanine + UDP-N-acetyl-alpha-D-glucosamine(2-) -> H+ + Undecaprenyl-diphospho-N-acetylmuramoyl-(N-acetylglucosamine)-L-alanyl-gamma-D-glutamyl-L-lysyl-D-alanyl-D-alanine + UDP  (cytosol)
   Genes: ERR1203921.contigs.RAST.CDS.332
   MetaNetX MNXR55984

8. glutamine synthetase (uaaGgla), EC 6.3.1.2
   ATP + Ammonium + Undecaprenyl-diphospho-N-acetylmuramoyl-(N-acetylglucosamine)-L-alanyl-gamma-D-glutamyl-L-lysyl-D-alanyl-D-alanine -> ADP + H+ + phosphate + Undecaprenyl-diphospho-N-acetylmuramoyl-(N-acetylglucosamine)-L-alanyl-D-isoglutaminyl-L-lysyl-D-alanyl-D-alanine  (cytosol)
   Genes: ERR1203921.contigs.RAST.CDS.2716
   MetaNetX MNXR83020

9. phospho-N-acetylmuramoyl-pentapeptide-transferase (meso-2,6-diaminopimelate), EC 2.7.8.13
   Undecaprenyl phosphate + UDP-N-acetylmuramoyl-L-alanyl-D-glutamyl-meso-2,6-diaminopimeloyl-D-alanyl-D-alanine -> Undecaprenyl-diphospho-N-acetylmuramoyl-L-alanyl-D-glutamyl-meso-2,6-diaminopimeloyl-D-alanyl-D-alanine + UMP  (cytosol)
   Genes: ERR1203921.contigs.RAST.CDS.334
   MetaNetX MNXR4101

10. UDP-N-acetylglucosamine-N-acetylmuramyl-(pentapeptide)pyrophosphoryl-undecaprenol N-acetylglucosamine transferase, EC 2.4.1.227
   UDP-N-acetyl-alpha-D-glucosamine(2-) + Undecaprenyl-diphospho-N-acetylmuramoyl-L-alanyl-D-glutamyl-meso-2,6-diaminopimeloyl-D-alanyl-D-alanine -> H+ + Undecaprenyl-diphospho-N-acetylmuramoyl-(N-acetylglucosamine)-L-ala-D-glu-meso-2,6-diaminopimeloyl-D-ala-D-ala + UDP  (cytosol)
   Genes: ERR1203921.contigs.RAST.CDS.332
   MetaNetX MNXR55985

11. glutamine synthetase (uaagmda), EC 6.3.1.2
   ATP + Ammonium + Undecaprenyl-diphospho-N-acetylmuramoyl-(N-acetylglucosamine)-L-ala-D-glu-meso-2,6-diaminopimeloyl-D-ala-D-ala -> ADP + H+ + phosphate + Undecaprenyl-diphospho-N-acetylmuramoyl-(N-acetylglucosamine)-L-alanyl-D-glutaminyl-meso-2,6-diaminopimeloyl-D-alanyl-D-alanine  (cytosol)
   Genes: ERR1203921.contigs.RAST.CDS.2716
   MetaNetX MNXR83021

12. Peptidoglycan subunit synthesis
   Peptidoglycan polymer (n-1 subunits) + H+ + Undecaprenyl-diphospho-N-acetylmuramoyl-(N-acetylglucosamine)-L-ala-D-glu-meso-2,6-diaminopimeloyl-D-ala-D-ala -> Peptidoglycan polymer (n subunits) + CO2 + Undecaprenyl diphosphate  (cytosol)
   Genes: ERR1203921.contigs.RAST.CDS.1248 or ERR1203921.contigs.RAST.CDS.1418 or ERR1203921.contigs.RAST.CDS.919
   MetaNetX MNXR67415

13. undecaprenyl-diphosphatase, EC 3.6.1.27
   H2O + Undecaprenyl diphosphate -> H+ + phosphate + Undecaprenyl phosphate  (cytosol)
   Genes: ERR1203921.contigs.RAST.CDS.1571
   MetaNetX MNXR55989

14. Teichoic acid glucose substituted export
   Peptidoglycan polymer (n-1 subunits) + Prenol-45n teichoic acid-glucose substituted <-> glycerol teichoic acid (n=45), linked, glucose substituted + Undecaprenyl phosphate  (cytosol)
   Genes: ERR1203921.contigs.RAST.CDS.2689 and ERR1203921.contigs.RAST.CDS.2690
   MetaNetX MNXR28653

15. Teichoic acid unsubstituted export
   Peptidoglycan polymer (n-1 subunits) + Prenol-45n teichoic acid <-> glycerol teichoic acid (n=45), linked, unsubstituted + Undecaprenyl phosphate  (cytosol)
   Genes: ERR1203921.contigs.RAST.CDS.2690 and ERR1203921.contigs.RAST.CDS.2689
   MetaNetX MNXR28652

16. Polyglycerol-phosphate alpha-glucosyltransferase
   Prenol-45n teichoic acid + 45 UDPglucose <-> 45 H+ + Prenol-45n teichoic acid-glucose substituted + 45 UDP  (cytosol)
   MetaNetX MNXR80491

17. Ethanolamine ammonia-lyase, EC 4.3.1.7
   Ethanolamine -> Acetaldehyde + Ammonium  (cytosol)
   Genes: ERR1203921.contigs.RAST.CDS.2125 or ERR1203921.contigs.RAST.CDS.2124
   Rhea 15316; KEGG R00749; MetaNetX MNXR97968

18. glucosamine-1-phosphate N-acetyltransferase, EC 2.3.1.157
   Acetyl-CoA + D-Glucosamine 1-phosphate -> N-Acetyl-D-glucosamine 1-phosphate + CoA + H+  (cytosol)
   Genes: ERR1203921.contigs.RAST.CDS.407 and ERR1203921.contigs.RAST.CDS.407
   MetaNetX MNXR2417

19. glutamine synthetase (uaaAgld), EC 6.3.1.2
   ATP + Ammonium + Undecaprenyl-diphospho-N-acetylmuramoyl-(N-acetylglucosamine)-L-alanyl-D-glutamyl-L-lysyl-D-alanyl-D-alanine -> ADP + H+ + phosphate + Undecaprenyl-diphospho-N-acetylmuramoyl-(N-acetylglucosamine)-L-alanyl-D-glutaminyl-L-lysyl-D-alanyl-D-alanine  (cytosol)
   Genes: ERR1203921.contigs.RAST.CDS.2716
   MetaNetX MNXR83019

20. Hexadecanoyl(palmitoyl)-glycerol-3-phosphate O-acyltransferase
   Glycerol 3-phosphate + fa6coa,Iso-C16:0 CoA Isohexadecanoyl-CoA <-> 1-hexadecanoyl-sn-glycerol 3-phosphate + CoA  (cytosol)
   Genes: ERR1203921.contigs.RAST.CDS.2136 and ERR1203921.contigs.RAST.CDS.1053
   MetaNetX MNXR80496

21. phosphoglucosamine mutase, EC 5.4.2.10
   D-Glucosamine 1-phosphate <-> D-Glucosamine 6-phosphate  (cytosol)
   Genes: ERR1203921.contigs.RAST.CDS.922 or ERR1203921.contigs.RAST.CDS.2721 or ERR1203921.contigs.RAST.CDS.1585
   MetaNetX MNXR4183

22. Stearoyl-glycerol-3-phosphate O-acyltransferase
   Glycerol 3-phosphate + Stearoyl-CoA (n-C18:0CoA) -> 1-octadecanoyl-sn-glycerol 3-phosphate + CoA  (cytosol)
   Genes: ERR1203921.contigs.RAST.CDS.1053 and ERR1203921.contigs.RAST.CDS.2136
   MetaNetX MNXR92341

23. Tetradecanoyl-CoA(myristoyl)-glycerol-3-phosphate O-acyltransferase
   Glycerol 3-phosphate + Tetradecanoyl-CoA (n-C14:0CoA) <-> 1-tetradecanoyl-sn-glycerol 3-phosphate + CoA  (cytosol)
   Genes: ERR1203921.contigs.RAST.CDS.2136 and ERR1203921.contigs.RAST.CDS.1053
   MetaNetX MNXR28660

24. DTDP-4-Dehydrorhamnose 3, 5-Epimerase, EC 5.1.3.13
   dTDP-4-dehydro-6-deoxy-alpha-D-glucose(2-) -> dTDP-4-dehydro-6-deoxy-L-mannose(2-)  (cytosol)
   Genes: ERR1203921.contigs.RAST.CDS.2683
   MetaNetX MNXR74752

25. myristoyl-lipoteichoic acid synthesis (n=24), linked, unsubstituted, EC 2.7.8.12
   24 CDPglycerol + Diglucosyl-1,2 dimyristoylglycerol <-> 24 CMP + 24 H+ + Myristoyllipoteichoic acid (n=24), linked, unsubstituted  (cytosol)
   Genes: ERR1203921.contigs.RAST.CDS.2703
   MetaNetX MNXR28747

26. Myristoyl-lipoteichoic acid synthesis n=24 unlinked D-alanine substituted
   24 D-alanine + 24 ATP + Myristoyllipoteichoic acid (n=24), linked, unsubstituted -> 24 AMP + 24 H2O + Myristoyllipoteichoic acid (n=24), linked, D-alanine substituted + 24 Diphosphate  (cytosol)
   Genes: ERR1203921.contigs.RAST.CDS.2534
   MetaNetX MNXR94336

27. myristoyl-lipoteichoic acid synthesis (n=24), linked, N-acetylglucosamine substituted, EC 2.7.8.-
   Myristoyllipoteichoic acid (n=24), linked, unsubstituted + 24 UDP-N-acetyl-alpha-D-glucosamine(2-) <-> 24 H+ + Myristoyllipoteichoic acid (n=24), linked, N-acetyl-D-glucosamine + 24 UDP  (cytosol)
   Genes: ERR1203921.contigs.RAST.CDS.2678
   MetaNetX MNXR67455

28. palmitoyl-lipoteichoic acid synthesis (n=24), linked, unsubstituted, EC 2.7.8.12
   24 CDPglycerol + Diglucosyl-1,2 dipalmitoylglycerol <-> 24 CMP + 24 H+ + Palmitoyllipoteichoic acid (n=24), linked, unsubstituted  (cytosol)
   Genes: ERR1203921.contigs.RAST.CDS.2703
   MetaNetX MNXR28746

29. Palmitoyl-lipoteichoic acid synthesis n=24 unlinked D-alanine substituted
   24 D-alanine + 24 ATP + Palmitoyllipoteichoic acid (n=24), linked, unsubstituted -> 24 AMP + 24 H2O + Palmitoyllipoteichoic acid (n=24), linked, D-alanine substituted + 24 Diphosphate  (cytosol)
   Genes: ERR1203921.contigs.RAST.CDS.2534
   MetaNetX MNXR28773

30. palmitoyl-lipoteichoic acid synthesis (n=24), linked, N-acetylglucosamine substituted, EC 2.7.8.-
   Palmitoyllipoteichoic acid (n=24), linked, unsubstituted + 24 UDP-N-acetyl-alpha-D-glucosamine(2-) <-> 24 H+ + Palmitoyllipoteichoic acid (n=24), linked, N-acetyl-D-glucosamine + 24 UDP  (cytosol)
   Genes: ERR1203921.contigs.RAST.CDS.2678
   MetaNetX MNXR67454

31. stearoyl-lipoteichoic acid synthesis (n=24), linked, unsubstituted, EC 2.7.8.12
   24 CDPglycerol + Diglucosyl-1,2 distearoylglycerol <-> 24 CMP + 24 H+ + Stearoyllipoteichoic acid (n=24), linked, unsubstituted  (cytosol)
   Genes: ERR1203921.contigs.RAST.CDS.2703
   MetaNetX MNXR28748

32. Stearoyl-lipoteichoic acid synthesis n=24 unlinked D-alanine substituted
   24 D-alanine + 24 ATP + Stearoyllipoteichoic acid (n=24), linked, unsubstituted -> 24 AMP + 24 H2O + 24 Diphosphate + Stearoyllipoteichoic acid (n=24), linked, D-alanine substituted  (cytosol)
   Genes: ERR1203921.contigs.RAST.CDS.2534
   MetaNetX MNXR28775

33. stearoyl-lipoteichoic acid synthesis (n=24), linked, N-acetylglucosamine substituted, EC 2.7.8.-
   Stearoyllipoteichoic acid (n=24), linked, unsubstituted + 24 UDP-N-acetyl-alpha-D-glucosamine(2-) <-> 24 H+ + Stearoyllipoteichoic acid (n=24), linked, N-acetyl-D-glucosamine + 24 UDP  (cytosol)
   Genes: ERR1203921.contigs.RAST.CDS.2678
   MetaNetX MNXR67456

34. anteisopentadecanoyl-lipoteichoic acid synthesis (n=24), linked, unsubstituted, EC 2.7.8.12
   24 CDPglycerol + Diglucosyl-1,2 dianteisopentadecanoylglycerol <-> Anteisopentadecanoyllipoteichoic acid (n=24), linked, unsubstituted + 24 CMP + 24 H+  (cytosol)
   Genes: ERR1203921.contigs.RAST.CDS.2703
   MetaNetX MNXR28753

35. Anteisopentadecanoyl-lipoteichoic acid synthesis n=24 unlinked D-alanine substituted
   Anteisopentadecanoyllipoteichoic acid (n=24), linked, unsubstituted + 24 D-alanine + 24 ATP -> Anteisopentadecanoyllipoteichoic acid (n=24), linked, D-alanine substituted + 24 AMP + 24 H2O + 24 Diphosphate  (cytosol)
   Genes: ERR1203921.contigs.RAST.CDS.2534
   MetaNetX MNXR80543

36. anteisopentadecanoyl-lipoteichoic acid synthesis (n=24), linked, N-acetylglucosamine substituted, EC 2.7.8.-
   Anteisopentadecanoyllipoteichoic acid (n=24), linked, unsubstituted + 24 UDP-N-acetyl-alpha-D-glucosamine(2-) <-> Anteisopentadecanoyllipoteichoic acid (n=24), linked, N-acetyl-D-glucosamine + 24 H+ + 24 UDP  (cytosol)
   Genes: ERR1203921.contigs.RAST.CDS.2678
   MetaNetX MNXR67461

37. anteisoheptadecanoyl-lipoteichoic acid synthesis (n=24), linked, unsubstituted, EC 2.7.8.12
   24 CDPglycerol + Diglucosyl-1,2 dianteisoheptadecanoylglycerol <-> Anteisoheptadecanoyllipoteichoic acid (n=24), linked, unsubstituted + 24 CMP + 24 H+  (cytosol)
   Genes: ERR1203921.contigs.RAST.CDS.2703
   MetaNetX MNXR28750

38. Anteisoheptadecanoyl-lipoteichoic acid synthesis n=24 unlinked D-alanine substituted
   Anteisoheptadecanoyllipoteichoic acid (n=24), linked, unsubstituted + 24 D-alanine + 24 ATP -> Anteisoheptadecanoyllipoteichoic acid (n=24), linked, D-alanine substituted + 24 AMP + 24 H2O + 24 Diphosphate  (cytosol)
   Genes: ERR1203921.contigs.RAST.CDS.2534
   MetaNetX MNXR28777

39. anteisoheptadecanoyl-lipoteichoic acid synthesis (n=24), linked, N-acetylglucosamine substituted, EC 2.7.8.-
   Anteisoheptadecanoyllipoteichoic acid (n=24), linked, unsubstituted + 24 UDP-N-acetyl-alpha-D-glucosamine(2-) <-> Anteisoheptadecanoyllipoteichoic acid (n=24), linked, N-acetyl-D-glucosamine + 24 H+ + 24 UDP  (cytosol)
   Genes: ERR1203921.contigs.RAST.CDS.2678
   MetaNetX MNXR67458

40. isotetradecanoyl-lipoteichoic acid synthesis (n=24), linked, unsubstituted, EC 2.7.8.12
   24 CDPglycerol + Diglucosyl-1,2 diisotetradecanoylglycerol <-> 24 CMP + 24 H+ + Isotetradecanoyllipoteichoic acid (n=24), linked, unsubstituted  (cytosol)
   Genes: ERR1203921.contigs.RAST.CDS.2703
   MetaNetX MNXR28751

41. Isotetradecanoyl-lipoteichoic acid synthesis n=24 unlinked D-alanine substituted
   24 D-alanine + 24 ATP + Isotetradecanoyllipoteichoic acid (n=24), linked, unsubstituted -> 24 AMP + 24 H2O + Isotetradecanoyllipoteichoic acid (n=24), linked, D-alanine substituted + 24 Diphosphate  (cytosol)
   Genes: ERR1203921.contigs.RAST.CDS.2534
   MetaNetX MNXR28778

42. isotetradecanoyl-lipoteichoic acid synthesis (n=24), linked, N-acetylglucosamine substituted, EC 2.7.8.-
   Isotetradecanoyllipoteichoic acid (n=24), linked, unsubstituted + 24 UDP-N-acetyl-alpha-D-glucosamine(2-) <-> 24 H+ + Isotetradecanoyllipoteichoic acid (n=24), linked, N-acetyl-D-glucosamine + 24 UDP  (cytosol)
   Genes: ERR1203921.contigs.RAST.CDS.2678
   MetaNetX MNXR67459

43. isopentadecanoyl-lipoteichoic acid synthesis (n=24), linked, unsubstituted, EC 2.7.8.12
   24 CDPglycerol + Diglucosyl-1,2 diisopentadecanoylglycerol <-> 24 CMP + 24 H+ + Isopentadecanoyllipoteichoic acid (n=24), linked, unsubstituted  (cytosol)
   Genes: ERR1203921.contigs.RAST.CDS.2703
   MetaNetX MNXR28752

44. Isopentadecanoyl-lipoteichoic acid synthesis n=24 unlinked D-alanine substituted
   24 D-alanine + 24 ATP + Isopentadecanoyllipoteichoic acid (n=24), linked, unsubstituted -> 24 AMP + 24 H2O + Isopentadecanoyllipoteichoic acid (n=24), linked, D-alanine substituted + 24 Diphosphate  (cytosol)
   Genes: ERR1203921.contigs.RAST.CDS.2534
   MetaNetX MNXR28779

45. isopentadecanoyl-lipoteichoic acid synthesis (n=24), linked, N-acetylglucosamine substituted, EC 2.7.8.-
   Isopentadecanoyllipoteichoic acid (n=24), linked, unsubstituted + 24 UDP-N-acetyl-alpha-D-glucosamine(2-) <-> 24 H+ + Isopentadecanoyllipoteichoic acid (n=24), linked, N-acetyl-D-glucosamine + 24 UDP  (cytosol)
   Genes: ERR1203921.contigs.RAST.CDS.2678
   MetaNetX MNXR67460

46. isohexadecanoyl-lipoteichoic acid synthesis (n=24), linked, unsubstituted, EC 2.7.8.12
   24 CDPglycerol + Diglucosyl-1,2 diisohexadecanoylglycerol <-> 24 CMP + 24 H+ + Isohexadecanoyllipoteichoic acid (n=24), linked, unsubstituted  (cytosol)
   Genes: ERR1203921.contigs.RAST.CDS.2703
   MetaNetX MNXR28754

47. Isohexadecanoyl-lipoteichoic acid synthesis n=24 unlinked D-alanine substituted
   24 D-alanine + 24 ATP + Isohexadecanoyllipoteichoic acid (n=24), linked, unsubstituted -> 24 AMP + 24 H2O + Isohexadecanoyllipoteichoic acid (n=24), linked, D-alanine substituted + 24 Diphosphate  (cytosol)
   Genes: ERR1203921.contigs.RAST.CDS.2534
   MetaNetX MNXR28781

48. isohexadecanoyl-lipoteichoic acid synthesis (n=24), linked, N-acetylglucosamine substituted, EC 2.7.8.-
   Isohexadecanoyllipoteichoic acid (n=24), linked, unsubstituted + 24 UDP-N-acetyl-alpha-D-glucosamine(2-) <-> 24 H+ + Isohexadecanoyllipoteichoic acid (n=24), linked, N-acetyl-D-glucosamine + 24 UDP  (cytosol)
   Genes: ERR1203921.contigs.RAST.CDS.2678
   MetaNetX MNXR67462

49. isoheptadecanoyl-lipoteichoic acid synthesis (n=24), linked, unsubstituted, EC 2.7.8.12
   24 CDPglycerol + Diglucosyl-1,2 diisoheptadecanoylglycerol <-> 24 CMP + 24 H+ + Isoheptadecanoyllipoteichoic acid (n=24), linked, unsubstituted  (cytosol)
   Genes: ERR1203921.contigs.RAST.CDS.2703
   MetaNetX MNXR28749

50. Isoheptadecanoyl-lipoteichoic acid synthesis n=24 unlinked D-alanine substituted
   24 D-alanine + 24 ATP + Isoheptadecanoyllipoteichoic acid (n=24), linked, unsubstituted -> 24 AMP + 24 H2O + Isoheptadecanoyllipoteichoic acid (n=24), linked, D-alanine substituted + 24 Diphosphate  (cytosol)
   Genes: ERR1203921.contigs.RAST.CDS.2534
   MetaNetX MNXR28776

51. isoheptadecanoyl-lipoteichoic acid synthesis (n=24), linked, N-acetylglucosamine substituted, EC 2.7.8.-
   Isoheptadecanoyllipoteichoic acid (n=24), linked, unsubstituted + 24 UDP-N-acetyl-alpha-D-glucosamine(2-) <-> 24 H+ + Isoheptadecanoyllipoteichoic acid (n=24), linked, N-acetyl-D-glucosamine + 24 UDP  (cytosol)
   Genes: ERR1203921.contigs.RAST.CDS.2678
   MetaNetX MNXR67457

52. UDP-N-acetylenolpyruvoylglucosamine reductase, EC 1.1.1.158
   H+ + NADPH + UDP-N-acetyl-3-O-(1-carboxyvinyl)-D-glucosamine -> NADP+ + UDP-N-acetylmuramate  (cytosol)
   Genes: ERR1203921.contigs.RAST.CDS.2522
   MetaNetX MNXR55988

53. UDP-N-acetylmuramoyl-L-alanine synthetase, EC 6.3.2.8
   L-alanine + ATP + UDP-N-acetylmuramate -> ADP + H+ + phosphate + UDP-N-acetylmuramoyl-L-alanine  (cytosol)
   Genes: ERR1203921.contigs.RAST.CDS.2884
   MetaNetX MNXR55986

54. UDP-N-acetylmuramoyl-L-alanyl-D-glutamate synthetase, EC 6.3.2.9
   ATP + D-Glutamate + UDP-N-acetylmuramoyl-L-alanine -> ADP + H+ + phosphate + UDP-N-acetylmuramoyl-L-alanyl-D-glutamate  (cytosol)
   Genes: ERR1203921.contigs.RAST.CDS.333
   MetaNetX MNXR5205

55. UDP-N-acetylmuramoyl-L-alanyl-D-glutamyl-meso-2,6-diaminopimelate synthetase, EC 6.3.2.13
   meso-2,6-Diaminoheptanedioate + ATP + UDP-N-acetylmuramoyl-L-alanyl-D-glutamate -> ADP + H+ + phosphate + UDP-N-acetylmuramoyl-L-alanyl-D-gamma-glutamyl-meso-2,6-diaminopimelate  (cytosol)
   MetaNetX MNXR5186

56. UDP-N-acetylmuramoyl-L-alanyl-D-glutamyl-meso-2,6-diaminopimeloyl-D-alanyl-D-alanine synthetase, EC 6.3.2.15
   D-Alanyl-D-alanine + ATP + UDP-N-acetylmuramoyl-L-alanyl-D-gamma-glutamyl-meso-2,6-diaminopimelate -> ADP + H+ + phosphate + UDP-N-acetylmuramoyl-L-alanyl-D-glutamyl-meso-2,6-diaminopimeloyl-D-alanyl-D-alanine  (cytosol)
   MetaNetX MNXR5251

57. Undecaprenyl diphosphate synthase, EC 2.5.1.31
   Farnesyl diphosphate + 8 Isopentenyl diphosphate -> 8 Diphosphate + Undecaprenyl diphosphate  (cytosol)
   Genes: ERR1203921.contigs.RAST.CDS.1526
   MetaNetX MNXR55990

Subsystem: Cell wall biosynthesis